Aliivibrio_sp__A13_bc59__testmultiplegenomes_RAST_fbamodel_SEED_model (TheMEMOLab/SalmonMicrobialGenomeAtlas_SMGA): Streptomycin biosynthesis
Organism: Aliivibrio sp.
5 reactions and 1 gene.
The model file names no subsystems; reactions are grouped by the subsystem or pathway that their identifiers have in BiGG, VMH, KEGG or MetaCyc, so a group may be only a fragment of its pathway.

1. 1D myo Inositol 3 phosphate phosphohydrolase, EC 3.1.3.25
   H2O + Inositol 3-phosphate -> Phosphate + L-Inositol  (cytosol_0)
   Genes: Aliivibrio_sp._A13_bc59__testmultiplegenomes.RAST.CDS.170

2. dTTP:alpha-D-glucose-1-phosphate thymidylyltransferase, EC 2.7.7.24
   TTP + Glucose-1-phosphate -> dTDPglucose + PPi  (cytosol_0)
   Genes: unknown gene

3. dTDPglucose 4,6-hydro-lyase, EC 4.2.1.46
   dTDPglucose -> H2O + dTDP-4-oxo-6-deoxy-D-glucose  (cytosol_0)
   Genes: unknown gene

4. dTDP-4-dehydro-6-deoxy-D-glucose 3,5-epimerase, EC 5.1.3.13
   dTDP-4-oxo-6-deoxy-D-glucose -> dTDP-4-oxo-L-rhamnose  (cytosol_0)
   Genes: unknown gene

5. dTDP-6-deoxy-L-mannose:NADP+ 4-oxidoreductase, EC 1.1.1.133
   H+ + NADPH + dTDP-4-oxo-L-rhamnose -> dTDP-rhamnose + NADP  (cytosol_0)
   Genes: unknown gene